Polypeptide chain elongation in Psychrosphaera haliotis

Class: Protein biosynthesis. Proteins placed by automatic annotation (unreviewed entries).

Other members. Genes: efp (GNP35_12650, A0A6N8FAC7)
